Organism: Thioalkalivibrio nitratireducens DSM 14787. Proteins placed by automatic annotation (unreviewed entries).

Member: ribonucleoside-diphosphate reductase (EC 1.17.4.1). Genes: nrdA [H] (TVNIR_2334, L0DY97), nrdB [H] (TVNIR_2333, L0E031)
  a 2'-deoxyribonucleoside 5'-diphosphate + [thioredoxin]-disulfide + H2O = a ribonucleoside 5'-diphosphate + [thioredoxin]-dithiol [RHEA:23252]

Pathway: DNA replication (genetic information processing) in Thioalkalivibrio nitratireducens DSM 14787.
